Organism: Saccharococcus thermophilus. Proteins placed by automatic annotation (unreviewed entries).

Sub-pathway: IMP from 5-formamido-1-(5-phospho-D-ribosyl)imidazole-4-carboxamide
Step 1 of 1: IMP cyclohydrolase (EC 3.5.4.10); phosphoribosylaminoimidazolecarboxamide formyltransferase (EC 2.1.2.3). Genes: purH (BDD39_003078, A0A846MLU1)
  IMP + H2O = 5-formamido-1-(5-phospho-D-ribosyl)imidazole-4-carboxamide [RHEA:18445]
  (6R)-10-formyltetrahydrofolate + 5-amino-1-(5-phospho-beta-D-ribosyl)imidazole-4-carboxamide = 5-formamido-1-(5-phospho-D-ribosyl)imidazole-4-carboxamide + (6S)-5,6,7,8-tetrahydrofolate [RHEA:22192]

Sub-pathway: N(1)-(5-phospho-D-ribosyl)glycinamide from 5-phospho-alpha-D-ribose 1-diphosphate
Step 1 of 2: amidophosphoribosyltransferase (EC 2.4.2.14). Genes: purF (BDD39_003081, A0A846MLP8)
  5-phospho-beta-D-ribosylamine + L-glutamate + diphosphate = 5-phospho-alpha-D-ribose 1-diphosphate + L-glutamine + H2O [RHEA:14905]
Step 2 of 2: phosphoribosylamine--glycine ligase (EC 6.3.4.13). Genes: purD (BDD39_003077, A0A846MLS1)
  5-phospho-beta-D-ribosylamine + glycine + ATP = N(1)-(5-phospho-beta-D-ribosyl)glycinamide + ADP + phosphate + H(+) [RHEA:17453]

Sub-pathway: N(2)-formyl-N(1)-(5-phospho-D-ribosyl)glycinamide from N(1)-(5-phospho-D-ribosyl)glycinamide (10-formyl THF route)
Step 1 of 1: phosphoribosylglycinamide formyltransferase 1 (EC 2.1.2.2). Genes: purN (BDD39_003079, A0A846MLN6)
  N(1)-(5-phospho-beta-D-ribosyl)glycinamide + (6R)-10-formyltetrahydrofolate = N(2)-formyl-N(1)-(5-phospho-beta-D-ribosyl)glycinamide + (6S)-5,6,7,8-tetrahydrofolate + H(+) [RHEA:15053]

Sub-pathway: 5-amino-1-(5-phospho-D-ribosyl)imidazole from N(2)-formyl-N(1)-(5-phospho-D-ribosyl)glycinamide
Step 1 of 2: phosphoribosylformylglycinamidine synthase (EC 6.3.5.3). Genes: purL (BDD39_003082, A0A846MLR8), purS (BDD39_003084, A0A846MLS2)
  N(2)-formyl-N(1)-(5-phospho-beta-D-ribosyl)glycinamide + L-glutamine + ATP + H2O = 2-formamido-N(1)-(5-O-phospho-beta-D-ribosyl)acetamidine + L-glutamate + ADP + phosphate + H(+) [RHEA:17129]
Step 1 of 2: phosphoribosylformylglycinamidine synthase (EC 6.3.5.3); glutaminase (EC 3.5.1.2). Genes: purQ (BDD39_003083, A0A846MLV7)
  N(2)-formyl-N(1)-(5-phospho-beta-D-ribosyl)glycinamide + L-glutamine + ATP + H2O = 2-formamido-N(1)-(5-O-phospho-beta-D-ribosyl)acetamidine + L-glutamate + ADP + phosphate + H(+) [RHEA:17129]
  L-glutamine + H2O = L-glutamate + NH4(+) [RHEA:15889]
Step 2 of 2: phosphoribosylformylglycinamidine cyclo-ligase (EC 6.3.3.1). Genes: purM (BDD39_003080, A0A846MM03)
  2-formamido-N(1)-(5-O-phospho-beta-D-ribosyl)acetamidine + ATP = 5-amino-1-(5-phospho-beta-D-ribosyl)imidazole + ADP + phosphate + H(+) [RHEA:23032]

Sub-pathway: 5-amino-1-(5-phospho-D-ribosyl)imidazole-4-carboxylate from 5-amino-1-(5-phospho-D-ribosyl)imidazole (N5-CAIR route)
Step 1 of 2: 5-(carboxyamino)imidazole ribonucleotide synthase (EC 6.3.4.18). Genes: purK (BDD39_003087, A0A846MLS7)
  5-amino-1-(5-phospho-beta-D-ribosyl)imidazole + hydrogencarbonate + ATP = 5-carboxyamino-1-(5-phospho-D-ribosyl)imidazole + ADP + phosphate + 2 H(+) [RHEA:19317]
Step 2 of 2: 5-(carboxyamino)imidazole ribonucleotide mutase (EC 5.4.99.18). Genes: purE (BDD39_003088, A0A846MLV3)
  5-carboxyamino-1-(5-phospho-D-ribosyl)imidazole + H(+) = 5-amino-1-(5-phospho-D-ribosyl)imidazole-4-carboxylate [RHEA:13193]

Sub-pathway: 5-amino-1-(5-phospho-D-ribosyl)imidazole-4-carboxamide from 5-amino-1-(5-phospho-D-ribosyl)imidazole-4-carboxylate
Step 1 of 2: phosphoribosylaminoimidazolesuccinocarboxamide synthase (EC 6.3.2.6). Genes: purC (BDD39_003085, A0A846MLV8)
  5-amino-1-(5-phospho-D-ribosyl)imidazole-4-carboxylate + L-aspartate + ATP = (2S)-2-[5-amino-1-(5-phospho-beta-D-ribosyl)imidazole-4-carboxamido]succinate + ADP + phosphate + 2 H(+) [RHEA:22628]
Step 2 of 2: adenylosuccinate lyase (EC 4.3.2.2). Genes: BDD39_003086 (A0A846MLM8)
  N(6)-(1,2-dicarboxyethyl)-AMP = fumarate + AMP [RHEA:16853]
  (2S)-2-[5-amino-1-(5-phospho-beta-D-ribosyl)imidazole-4-carboxamido]succinate = 5-amino-1-(5-phospho-beta-D-ribosyl)imidazole-4-carboxamide + fumarate [RHEA:23920]

Sub-pathway: formate from 10-formyl-5,6,7,8-tetrahydrofolate
Step 1 of 1: formyltetrahydrofolate deformylase (EC 3.5.1.10). Genes: purU (BDD39_001142, A0A846MDK1)
  (6R)-10-formyltetrahydrofolate + H2O = (6S)-5,6,7,8-tetrahydrofolate + formate + H(+) [RHEA:19833]

Pathway: IMP biosynthesis via de novo pathway (purine metabolism) in Saccharococcus thermophilus.
